EMBL GEMs Clostridium hydrogeniformans DSM 21757: Membrane Lipid Metabolism
Organism: Clostridium hydrogeniformans DSM 21757
35 reactions and 15 genes.
The model file names no subsystems; reactions are grouped by the subsystem or pathway that their identifiers have in BiGG, VMH, KEGG or MetaCyc, so a group may be only a fragment of its pathway.

1. Acetyl-CoA C-acetyltransferase (ACACT1r), EC 2.3.1.9
   2 Acetyl-CoA ⇌ Acetoacetyl-CoA + CoA  (cytosol)
   Genes: WP_027632612.1

2. 3-hydroxyacyl-CoA dehydrogenase (acetoacetyl-CoA) (HACD1), EC 1.1.1.35
   Acetoacetyl-CoA + H+ + NADH ⇌ (S)-3-Hydroxybutanoyl-CoA + NAD+  (cytosol)
   Genes: WP_027634593.1

3. 3-hydroxyacyl-CoA dehydratase (3-hydroxybutanoyl-CoA) (ECOAH1), EC 4.2.1.55
   (S)-3-Hydroxybutanoyl-CoA ⇌ Crotonoyl-CoA + H2O  (cytosol)
   Genes: WP_027634597.1

4. 3-hydroxyacyl-CoA dehydrogenase (acetoacetyl-CoA) (HACD1i), EC 1.1.1.35
   (S)-3-Hydroxybutanoyl-CoA + NAD+ → Acetoacetyl-CoA + H+ + NADH  (cytosol)
   Genes: WP_027632642.1

5. Acetyl-CoA C-acyltransferase (butanoyl-CoA) (r) (ACACT2r), EC 2.3.1.9
   Acetyl-CoA + Butanoyl-CoA ⇌ 3-Oxohexanoyl-CoA + CoA  (cytosol)
   Genes: WP_027632612.1

6. 3-hydroxyacyl-CoA dehydrogenase (3-oxohexanoyl-CoA) (HACD2), EC 1.1.1.35
   3-Oxohexanoyl-CoA + H+ + NADH ⇌ (S)-3-Hydroxyhexanoyl-CoA + NAD+  (cytosol)
   Genes: WP_027634593.1

7. 3-hydroxyacyl-CoA dehydratase (3-hydroxyhexanoyl-CoA) (ECOAH2), EC 4.2.1.74
   (S)-3-Hydroxyhexanoyl-CoA ⇌ H2O + Trans-Hex-2-enoyl-CoA  (cytosol)
   Genes: WP_027634597.1

8. 3-hydroxyacyl-CoA dehydrogenase (3-oxohexanoyl-CoA) (HACD2i), EC 1.1.1.35
   (S)-3-Hydroxyhexanoyl-CoA + NAD+ → 3-Oxohexanoyl-CoA + H+ + NADH  (cytosol)
   Genes: WP_027632642.1

9. Acetyl-CoA C-acyltransferase (hexanoyl-CoA) (r) (ACACT3r), EC 2.3.1.9
   Acetyl-CoA + Hexanoyl-CoA (n-C6:0CoA) ⇌ 3-Oxooctanoyl-CoA + CoA  (cytosol)

10. 3-hydroxyacyl-CoA dehydrogenase (3-oxooctanoyl-CoA) (HACD3), EC 1.1.1.35
   3-Oxooctanoyl-CoA + H+ + NADH ⇌ (S)-3-Hydroxyoctanoyl-CoA + NAD+  (cytosol)
   Genes: WP_027634593.1

11. 3-hydroxyacyl-CoA dehydratase (3-hydroxyoctanoyl-CoA) (ECOAH3), EC 4.2.1.74
   (S)-3-Hydroxyoctanoyl-CoA ⇌ H2O + Trans-Oct-2-enoyl-CoA  (cytosol)
   Genes: WP_027634597.1

12. Acyl-CoA dehydrogenase (octanoyl-CoA) (ACOAD3f), EC 1.3.99.3
   FAD + Octanoyl-CoA (n-C8:0CoA) ⇌ FADH2 + Trans-Oct-2-enoyl-CoA  (cytosol)

13. 3-hydroxyacyl-CoA dehydrogenase (3-oxooctanoyl-CoA) (HACD3i), EC 1.1.1.35
   (S)-3-Hydroxyoctanoyl-CoA + NAD+ → 3-Oxooctanoyl-CoA + H+ + NADH  (cytosol)
   Genes: WP_027632642.1

14. Acetyl-CoA carboxylase (ACCOAC), EC 6.4.1.2
   Acetyl-CoA + ATP + Bicarbonate → ADP + H+ + Malonyl-CoA + Phosphate  (cytosol)
   Genes: (WP_027632577.1 and WP_027632579.1) or (WP_027634094.1 and WP_027634096.1 and WP_027634097.1 and WP_034850028.1)

15. Malonyl-CoA-ACP transacylase (MCOATA), EC 2.3.1.86
   Acyl carrier protein + Malonyl-CoA ⇌ CoA + Malonyl-[acyl-carrier protein]  (cytosol)
   Genes: WP_027634091.1 and WP_027634189.1

16. Beta-ketoacyl-ACP synthase (KAS14), EC 2.3.1.86
   Acetyl-ACP + H+ + Malonyl-[acyl-carrier protein] → Acyl carrier protein + Acetoacetyl-ACP + CO2  (cytosol)
   Genes: WP_027634093.1

17. Acetyl-CoA ACP transacylase (ACOATA), EC 2.3.1.86
   Acyl carrier protein + Acetyl-CoA ⇌ Acetyl-ACP + CoA  (cytosol)
   Genes: WP_027632786.1 or (WP_027634088.1 and WP_027634189.1)

18. Beta-ketoacyl-ACP synthase (2) (KAS15), EC 2.3.1.180
   Acetyl-CoA + H+ + Malonyl-[acyl-carrier protein] → Acetoacetyl-ACP + CO2 + CoA  (cytosol)
   Genes: WP_027634088.1

19. 3-cis-2-trans-enoyl-CoA isomerase (CTECOAI6), EC 5.3.3.8
   Tetradecenoyl-CoA (n-C14:1CoA) ⇌ Trans-Tetradec-2-enoyl-CoA  (cytosol)
   Genes: WP_027632642.1 or WP_027634597.1

20. 3-hydroxyacyl-CoA dehydratase (3-hydroxytetradecanoyl-CoA) (ECOAH6), EC 4.2.1.74
   (S)-3-Hydroxytetradecanoyl-CoA ⇌ H2O + Trans-Tetradec-2-enoyl-CoA  (cytosol)
   Genes: WP_027634597.1

21. 3-cis-2-trans-enoyl-CoA isomerase (CTECOAI7), EC 5.3.3.8
   Hexadecenoyl-CoA (n-C16:1CoA) ⇌ Trans-Hexadec-2-enoyl-CoA  (cytosol)
   Genes: WP_027632642.1 or WP_027634597.1

22. 3-hydroxyacyl-CoA dehydratase (3-hydroxyhexadecanoyl-CoA) (ECOAH7), EC 4.2.1.74
   (S)-3-Hydroxyhexadecanoyl-CoA ⇌ H2O + Trans-Hexadec-2-enoyl-CoA  (cytosol)
   Genes: WP_027634597.1

23. 3-cis-2-trans-enoyl-CoA isomerase (CTECOAI8), EC 5.3.3.8
   Octadecenoyl-CoA (n-C18:1CoA) ⇌ Trans-Octadec-2-enoyl-CoA  (cytosol)
   Genes: WP_027632642.1 or WP_027634597.1

24. 3-hydroxyacyl-CoA dehydratase (3-hydroxyoctadecanoyl-CoA) (ECOAH8), EC 4.2.1.134
   (S)-3-Hydroxyoctadecanoyl-CoA ⇌ H2O + Trans-Octadec-2-enoyl-CoA  (cytosol)
   Genes: WP_027634597.1

25. 3-hydroxyacyl-CoA dehydratase (3-hydroxydecanoyl-CoA) (ECOAH4), EC 4.2.1.74
   (S)-3-Hydroxydecanoyl-CoA ⇌ Trans-Dec-2-enoyl-CoA + H2O  (cytosol)
   Genes: WP_027634597.1

26. 3-hydroxyacyl-CoA dehydrogenase (3-oxodecanoyl-CoA) (HACD4), EC 1.1.1.35
   3-Oxodecanoyl-CoA + H+ + NADH ⇌ (S)-3-Hydroxydecanoyl-CoA + NAD+  (cytosol)
   Genes: WP_027634593.1

27. 3-hydroxyacyl-CoA dehydrogenase (3-oxodecanoyl-CoA) (HACD4i), EC 1.1.1.35
   (S)-3-Hydroxydecanoyl-CoA + NAD+ → 3-Oxodecanoyl-CoA + H+ + NADH  (cytosol)
   Genes: WP_027632642.1

28. 3-hydroxyacyl-CoA dehydrogenase (3-oxododecanoyl-CoA) (HACD5), EC 1.1.1.35
   3-Oxododecanoyl-CoA + H+ + NADH ⇌ (S)-3-Hydroxydodecanoyl-CoA + NAD+  (cytosol)
   Genes: WP_027634593.1

29. 3-hydroxyacyl-CoA dehydrogenase (3-oxododecanoyl-CoA) (HACD5i), EC 1.1.1.35
   (S)-3-Hydroxydodecanoyl-CoA + NAD+ → 3-Oxododecanoyl-CoA + H+ + NADH  (cytosol)
   Genes: WP_027632642.1

30. 3-hydroxyacyl-CoA dehydrogenase (3-oxotetradecanoyl-CoA) (HACD6), EC 1.1.1.35
   3-Oxotetradecanoyl-CoA + H+ + NADH ⇌ (S)-3-Hydroxytetradecanoyl-CoA + NAD+  (cytosol)
   Genes: WP_027634593.1

31. 3-hydroxyacyl-CoA dehydrogenase (3-oxotetradecanoyl-CoA) (HACD6i), EC 1.1.1.35
   (S)-3-Hydroxytetradecanoyl-CoA + NAD+ → 3-Oxotetradecanoyl-CoA + H+ + NADH  (cytosol)
   Genes: WP_027632642.1

32. 3-hydroxyacyl-CoA dehydrogenase (3-oxohexadecanoyl-CoA) (HACD7), EC 1.1.1.35
   3-Oxohexadecanoyl-CoA + H+ + NADH ⇌ (S)-3-Hydroxyhexadecanoyl-CoA + NAD+  (cytosol)
   Genes: WP_027634593.1

33. 3-hydroxyacyl-CoA dehydrogenase (3-oxohexadecanoyl-CoA) (HACD7i), EC 1.1.1.35
   (S)-3-Hydroxyhexadecanoyl-CoA + NAD+ → 3-Oxohexadecanoyl-CoA + H+ + NADH  (cytosol)
   Genes: WP_027632642.1

34. 3-hydroxyacyl-CoA dehydrogenase (3-oxooctadecanoyl-CoA), peroxisomal (HACD8), EC 1.1.1.35
   3-Oxooctadecanoyl-CoA + H+ + NADH ⇌ (S)-3-Hydroxyoctadecanoyl-CoA + NAD+  (cytosol)
   Genes: WP_027634593.1

35. 3-hydroxyacyl-CoA dehydrogenase (3-oxooctadecanoyl-CoA) (HACD8i), EC 1.1.1.35
   (S)-3-Hydroxyoctadecanoyl-CoA + NAD+ → 3-Oxooctadecanoyl-CoA + H+ + NADH  (cytosol)
   Genes: WP_027632642.1